Organism: Alligator mississippiensis. Proteins placed by automatic annotation (unreviewed entries).

Sub-pathway: L-kynurenine from L-tryptophan
Step 1 of 2: tryptophan 2,3-dioxygenase (EC 1.13.11.11). Genes: TDO2 (Y1Q_0021809, A0A151PB22)
  L-tryptophan + O2 = N-formyl-L-kynurenine [RHEA:24536]

Pathway: L-tryptophan degradation via kynurenine pathway (amino-acid degradation) in Alligator mississippiensis.
